Ergosterol esters metabolism in Aspergillus oryzae
Subsystem of pAo_NRRL_3483 (panAsp-GEM), a genome-scale metabolic model of Aspergillus oryzae. It holds 3 reactions and 1 gene.

- diglycerides + ergosterol -> sterol ester + 1-monoglycerides in the cytoplasm. Diacylglycerol - sterol O-acyltransferase (EC 2.3.1.73), no gene assigned.
- sterol ester + H2O -> 0.272 palmitate + 0.0051 hexadecenoate + 0.0304 stearate + 0.1534 oleic acid + 0.5573 linoleate + 0.0404 octadecatrienoic acid + ergosterol in the cytoplasm. Triglyceride lipase-cholesterol esterase (EC 3.1.1.13), encoded by cluster_8964.
- sterol ester + H2O -> ergosterol + free fatty acids in the cytoplasm. Triglyceride lipase-cholesterol esterase (EC 3.1.1.13), encoded by cluster_8964.